Galactose metabolism in Rhizobium larrymoorei ATCC 51759
Subsystem of EMBL GEMs Rhizobium larrymoorei ATCC 51759, a genome-scale metabolic model of Rhizobium larrymoorei ATCC 51759. It holds 4 reactions and 1 gene.
The model file names no subsystems; reactions are grouped by the subsystem or pathway that their identifiers have in BiGG, VMH, KEGG or MetaCyc, so a group may be only a fragment of its pathway.

1. Galactose 1 phosphate uridylyltransferase (GALT), EC 2.7.7.64
   Alpha-D-Galactose 1-phosphate + H+ + UTP <-> Diphosphate + UDPgalactose  (cytosol)

2. Raffinose galactohydrolase (RAFGH), EC 3.2.1.22
   H2O + Raffinose -> D-Galactose + Sucrose  (cytosol)
   Genes: WP_027676832.1

3. Beta-glucuronidase (tryptophanyl) (GLCAASE3)
   H2O + Tryptophanyl-beta-D-glucuronide -> D-Glucuronate + H+ + L-Tryptophan  (cytosol)

4. Glucuronosyltransferase (tryptophanyl) (GLCURT)
   L-Tryptophan + UDP-D-glucuronate <-> UDP + Tryptophanyl-beta-D-glucuronide  (cytosol)